Arabinogalactan biosynthesis - Mycobacterium - Sorangium sp. So ce836
KEGG pathway sorg00572
Organism: Sorangium sp. So ce836 (Prokaryotes > Bacteria > Myxococcota > Sorangium)
Genes are placed on KEGG's reference pathway by orthology. The organism may not use every step.
Only part of this genome's gene assignments is listed here.
Class: Metabolism > Glycan biosynthesis and metabolism

## Reactions
Decaprenol phosphate + UDP-N-acetyl-D-glucosamine => GlcNAc-pyrophosphoryldecaprenol. UDP-N-acetyl-D-glucosamine + Decaprenol phosphate <=> UMP + GlcNAc-pyrophosphoryldecaprenol (R12075, EC 2.7.8.35). Catalysed by UDP-GlcNAc:undecaprenyl-phosphate/decaprenyl-phosphate GlcNAc-1-phosphate transferase: wecA (NQZ70_08681).
